MapMan bin: Protein homeostasis > proteolysis > metallopeptidase activities > M48 families > zinc metalloprotease (PGM48)
Species: Oryza sativa ssp. indica
Database: MapMan bin assignment (PLAZA 5.0)
Identifier: 19.4.5.5.1
Parent bin: Protein homeostasis > proteolysis > metallopeptidase activities > M48 families

Genes assigned to this bin (1):
- OsR498G0102771600.01
